EMBL GEMs Streptomyces aurantiacus NRRL ISP 5412: Fatty acid activation
Organism: Streptomyces aurantiacus NRRL ISP 5412
4 reactions and 5 genes.
The model file names no subsystems; reactions are grouped by the subsystem or pathway that their identifiers have in BiGG, VMH, KEGG or MetaCyc, so a group may be only a fragment of its pathway.

- ATP + CoA + Hexadecanoate (n-C16:0) -> AMP + Palmitoyl-CoA (n-C16:0CoA) + Diphosphate in the cytosol. Fatty acid  CoA ligase  hexadecanoate (EC 6.2.1.3), encoded by WP_055508317.1 or WP_055514802.1 or WP_055515647.1 or WP_055520070.1 or WP_079103485.1.
- ATP + CoA + Hexadecenoate (n-C16:1) -> AMP + Hexadecenoyl-CoA (n-C16:1CoA) + Diphosphate in the cytosol. Fatty acid  CoA ligase  hexadecenoate, encoded by WP_055508317.1 or WP_079103485.1.
- ATP + CoA + Octadecanoate (n-C18:0) -> AMP + Diphosphate + Stearoyl-CoA (n-C18:0CoA) in the cytosol. Fatty acid  CoA ligase  octadecanoate (EC 6.2.1.3), encoded by WP_055514802.1.
- ATP + CoA + Octadecenoate (n-C18:1) -> AMP + Octadecenoyl-CoA (n-C18:1CoA) + Diphosphate in the cytosol. Fatty acid  CoA ligase  octadecenoate, encoded by WP_055508317.1 or WP_079103485.1.